Teichoic acid biosynthesis in Thermosinus carboxydivorans Nor1

Class: Cell wall biogenesis. Proteins placed by automatic annotation (unreviewed entries).

Member: N-acetylglucosaminyldiphosphoundecaprenol N-acetyl-beta-D-mannosaminyltransferase (EC 2.4.1.187). Genes: TcarDRAFT_0257 (A1HTS1)
  UDP-N-acetyl-alpha-D-mannosamine + N-acetyl-alpha-D-glucosaminyl-di-trans,octa-cis-undecaprenyl diphosphate = N-acetyl-beta-D-mannosaminyl-(1->4)-N-acetyl-alpha-D-glucosaminyl di-trans,octa-cis-undecaprenyl diphosphate + UDP + H(+) [RHEA:16053]
